Cofactor and Prosthetic Group Biosynthesis in Porphyrobacter neustonensis DSM 9434
Subsystem of EMBL GEMs Porphyrobacter neustonensis DSM 9434, a genome-scale metabolic model of Porphyrobacter neustonensis DSM 9434. It holds 116 reactions and 87 genes.
The model file names no subsystems; reactions are grouped by the subsystem or pathway that their identifiers have in BiGG, VMH, KEGG or MetaCyc, so a group may be only a fragment of its pathway.

reaction | equation | compartment | EC | gene rule | PMID
ADCS: 4-amino-4-deoxychorismate synthase | Chorismate + L-Glutamine => 4-amino-4-deoxychorismate + L-Glutamate | cytosol | 2.6.1.85 | WP_068350403.1 | -
ADCL: 4-aminobenzoate synthase | 4-amino-4-deoxychorismate => 4-Aminobenzoate + H+ + Pyruvate | cytosol | 4.1.3.38 | WP_068350403.1 or WP_068351716.1 | -
DHPS2: Dihydropteroate synthase | 4-Aminobenzoate + 6-hydroxymethyl-dihydropterin pyrophosphate => Dihydropteroate + Diphosphate | cytosol | 2.5.1.15 | WP_068351161.1 | -
DHFS: Dihydrofolate synthase | ATP + Dihydropteroate + L-Glutamate => ADP + 7,8-Dihydrofolate + H+ + Phosphate | cytosol | 6.3.2.17 | WP_068352698.1 | -
DHFR: Dihydrofolate reductase | 7,8-Dihydrofolate + H+ + NADPH <=> NADP+ + 5,6,7,8-Tetrahydrofolate | cytosol | 1.5.1.3 | WP_068350050.1 or WP_068352782.1 | -
DXPS: 1-deoxy-D-xylulose 5-phosphate synthase | Glyceraldehyde 3-phosphate + H+ + Pyruvate => CO2 + 1-deoxy-D-xylulose 5-phosphate | cytosol | 2.2.1.7 | - | -
DXPRIi: 1-deoxy-D-xylulose reductoisomerase | 1-deoxy-D-xylulose 5-phosphate + H+ + NADPH => 2-C-methyl-D-erythritol 4-phosphate + NADP+ | cytosol | 1.1.1.267 | WP_068351637.1 | -
MEPCT: 2-C-methyl-D-erythritol 4-phosphate cytidylyltransferase | 2-C-methyl-D-erythritol 4-phosphate + CTP + H+ => 4-(cytidine 5'-diphospho)-2-C-methyl-D-erythritol + Diphosphate | cytosol | 2.7.7.60 | WP_068352277.1 | -
CDPMEK: 4-(cytidine 5'-diphospho)-2-C-methyl-D-erythritol kinase | 4-(cytidine 5'-diphospho)-2-C-methyl-D-erythritol + ATP => 2-phospho-4-(cytidine 5'-diphospho)-2-C-methyl-D-erythritol + ADP + H+ | cytosol | 2.7.1.148 | WP_068352467.1 | -
MECDPS: 2-C-methyl-D-erythritol 2,4-cyclodiphosphate synthase | 2-phospho-4-(cytidine 5'-diphospho)-2-C-methyl-D-erythritol => 2-C-methyl-D-erythritol 2,4-cyclodiphosphate + CMP | cytosol | 4.6.1.12 | WP_068352277.1 | -
MECDPDH2: 2C-methyl-D-erythritol 2,4 cyclodiphosphate dehydratase | 2-C-methyl-D-erythritol 2,4-cyclodiphosphate + NADH => 1-hydroxy-2-methyl-2-(E)-butenyl 4-diphosphate + H2O + NAD+ | cytosol | - | WP_068350622.1 | -
DMPPS: 1-hydroxy-2-methyl-2-(E)-butenyl 4-diphosphate reductase (dmpp) | H+ + 1-hydroxy-2-methyl-2-(E)-butenyl 4-diphosphate + NADH => Dimethylallyl diphosphate + H2O + NAD+ | cytosol | 1.17.1.2 | WP_068350916.1 or WP_068352650.1 | -
DMATT: Dimethylallyltranstransferase | Dimethylallyl diphosphate + Isopentenyl diphosphate => Geranyl diphosphate + Diphosphate | cytosol | 2.5.1.1 | WP_068352030.1 | -
GRTT: Geranyltranstransferase | Geranyl diphosphate + Isopentenyl diphosphate => Farnesyl diphosphate + Diphosphate | cytosol | 2.5.1.10 | WP_068350746.1 or WP_068352030.1 | -
HEMEOS: Heme O synthase | Farnesyl diphosphate + H2O + Protoheme => Heme O + Diphosphate | cytosol | 2.5.1.- | WP_068354222.1 | -
OCTDPS: Octaprenyl pyrophosphate synthase | Farnesyl diphosphate + 5 Isopentenyl diphosphate => All-trans-Octaprenyl diphosphate + 5 Diphosphate | cytosol | 2.5.1.90 | WP_068351583.1 | -
DHNAOT: 1,4-dihydroxy-2-naphthoate octaprenyltransferase | 1,4-Dihydroxy-2-naphthoate + All-trans-Octaprenyl diphosphate => 2-Demethylmenaquinone 8 + CO2 + H+ + Diphosphate | cytosol | - | - | -
AMMQT8_2: S-adenosylmethione:2-demethylmenaquinone methyltransferase | 2-Demethylmenaquinone 8 + S-Adenosyl-L-methionine => S-Adenosyl-L-homocysteine + H+ + Menaquinone 8 | cytosol | - | WP_068353480.1 | -
ASPO4: L-aspartate oxidase | L-Aspartate + Menaquinone 8 => H+ + Iminoaspartate + Menaquinol 8 | cytosol | - | WP_068353771.1 | -
QULNS: Quinolinate synthase | Dihydroxyacetone phosphate + Iminoaspartate => 2 H2O + Phosphate + Quinolinate | cytosol | 2.5.1.72 | WP_068349342.1 | -
NNDPR: Nicotinate-nucleotide diphosphorylase (carboxylating) | 2 H+ + 5-Phospho-alpha-D-ribose 1-diphosphate + Quinolinate => CO2 + Nicotinate D-ribonucleotide + Diphosphate | cytosol | 2.4.2.19 | WP_068350354.1 | -
UDCPDPS: Undecaprenyl diphosphate synthase | Farnesyl diphosphate + 8 Isopentenyl diphosphate => 8 Diphosphate + Undecaprenyl diphosphate | cytosol | 2.5.1, 2.5.1.31, 2.5.1. | WP_068351631.1 | -
IPDPS: 1-hydroxy-2-methyl-2-(E)-butenyl 4-diphosphate reductase (ipdp) | H+ + 1-hydroxy-2-methyl-2-(E)-butenyl 4-diphosphate + NADH => H2O + Isopentenyl diphosphate + NAD+ | cytosol | 1.17.1.2 | WP_068350916.1 or WP_068352650.1 | -
PDX5PS: Pyridoxine 5'-phosphate synthase | 1-deoxy-D-xylulose 5-phosphate + NAD+ + O-Phospho-4-hydroxy-L-threonine => CO2 + H+ + 2 H2O + NADH + Pyridoxine 5'-phosphate + Phosphate | cytosol | - | - | -
PDX5POi: Pyridoxine 5'-phosphate oxidase | O2 + Pyridoxine 5'-phosphate => Hydrogen peroxide + Pyridoxal 5'-phosphate | cytosol | 1.4.3.5 | WP_068350093.1 | -
ALATA_D2: D-alanine transaminase | D-Alanine + Pyridoxal 5'-phosphate => Pyridoxamine 5'-phosphate + Pyruvate | cytosol | - | WP_068352079.1 | -
PYAM5PO: Pyridoxamine 5'-phosphate oxidase | H2O + O2 + Pyridoxamine 5'-phosphate => Hydrogen peroxide + Ammonium + Pyridoxal 5'-phosphate | cytosol | 1.4.3.5 | WP_068350093.1 | -
ALATA_L2: Alanine transaminase | L-Alanine + Pyridoxal 5'-phosphate => Pyridoxamine 5'-phosphate + Pyruvate | cytosol | - | WP_068352079.1 | -
THZPSN3: Thiazole phosphate synthesis | ATP + Dehydroglycine + 1-deoxy-D-xylulose 5-phosphate + H+ + IscS with bound sulfur + NADPH => 4-Methyl-5-(2-phosphoethyl)-thiazole + AMP + CO2 + 2 H2O + IscS sulfur acceptor protein + NADP+ + Diphosphate | cytosol | - | - | -
TMPPP: Thiamine-phosphate diphosphorylase | 2-Methyl-4-amino-5-hydroxymethylpyrimidine diphosphate + 4-Methyl-5-(2-phosphoethyl)-thiazole + H+ => Diphosphate + Thiamin monophosphate | cytosol | 2.5.1.3 | WP_068350636.1 | -
TMPK: Thiamine-phosphate kinase | ATP + Thiamin monophosphate => ADP + Thiamine diphosphate | cytosol | 2.7.4.16 | WP_068351233.1 | -
TDP: Thiamin pyrophosphatase | H2O + Thiamine diphosphate => H+ + Phosphate + Thiamin monophosphate | cytosol | 3.6.1.15 | WP_068351245.1 | -
ICYSDS: ISC Cysteine desulfuration | L-Cysteine + IscS sulfur acceptor protein => L-Alanine + IscS with bound sulfur | cytosol | - | WP_068354171.1 | -
GLUCYS: Gamma-glutamylcysteine synthetase | ATP + L-Cysteine + L-Glutamate => ADP + Gamma-L-Glutamyl-L-cysteine + H+ + Phosphate | cytosol | 6.3.2.2 | - | -
GTHS: Glutathione synthetase | ATP + Gamma-L-Glutamyl-L-cysteine + Glycine => ADP + Reduced glutathione + H+ + Phosphate | cytosol | 6.3.2.3 | WP_068352195.1 | -
FALGTHLs: Formaldehyde glutathione ligase (spontaneous) | Formaldehyde + Reduced glutathione <=> Hydroxymethylglutathione | cytosol | 4.4.1.22 | none (spontaneous) | -
FALDH2: Formaldehyde dehydrogenase | Hydroxymethylglutathione + NAD+ <=> S-Formylglutathione + H+ + NADH | cytosol | 1.1.1, 1.1.1.284 | WP_068350512.1 | -
SFGTHi: S-Formylglutathione hydralase | S-Formylglutathione + H2O => Formate + Reduced glutathione + H+ | cytosol | 3.1.2.12 | WP_068350365.1 | -
GTHOr: Glutathione oxidoreductase | Oxidized glutathione + H+ + NADPH <=> 2 Reduced glutathione + NADP+ | cytosol | 1.8.1.7 | WP_068351775.1 | -
GLUTRS: Glutamyl-tRNA synthetase | ATP + L-Glutamate + TRNA (Glu) => AMP + L-Glutamyl-tRNA(Glu) + Diphosphate | cytosol | 6.1.1.24 | WP_068349706.1 or WP_068352339.1 or WP_068353600.1 | -
GLUTRR: Glutamyl-tRNA reductase | L-Glutamyl-tRNA(Glu) + H+ + NADPH => L-Glutamate 1-semialdehyde + NADP+ + TRNA (Glu) | cytosol | 1.2.1.70 | - | -
G1SAT: Glutamate-1-semialdehyde aminotransferase | L-Glutamate 1-semialdehyde <=> 5-Amino-4-oxopentanoate | cytosol | 5.4.3.8 | - | -
PPBNGS: Porphobilinogen synthase | 2 5-Amino-4-oxopentanoate => H+ + 2 H2O + Porphobilinogen | cytosol | 4.2.1.24 | WP_068350144.1 | -
HMBS: Hydroxymethylbilane synthase | H2O + 4 Porphobilinogen => Hydroxymethylbilane + 4 Ammonium | cytosol | 4.3.1.8 | WP_082925308.1 | -
UPP3S: Uroporphyrinogen-III synthase | Hydroxymethylbilane => H2O + Uroporphyrinogen III | cytosol | 4.2.1.75 | - | -
UPP3MT: Uroporphyrinogen methyltransferase | 2 S-Adenosyl-L-methionine + Uroporphyrinogen III => 2 S-Adenosyl-L-homocysteine + Dihydrosirohydrochlorin + H+ | cytosol | 2.1.1.107 | WP_068351033.1 | -
SHCHD2: Sirohydrochlorin dehydrogenase (NAD) | Dihydrosirohydrochlorin + NAD+ => H+ + NADH + Sirohydrochlorin | cytosol | 1.3.1.76 | WP_068351033.1 | -
SHCHF: Sirohydrochlorin ferrochelatase | Fe2+ + Sirohydrochlorin => 3 H+ + Siroheme | cytosol | 4.99.1.4 | WP_068351033.1 | -
UPPDC1: Uroporphyrinogen decarboxylase (uroporphyrinogen III) | 4 H+ + Uroporphyrinogen III => 4 CO2 + Coproporphyrinogen III | cytosol | 4.1.1.37 | WP_068350192.1 | -
CPPPGO: Coproporphyrinogen oxidase (O2 required) | Coproporphyrinogen III + 2 H+ + O2 => 2 CO2 + 2 H2O + Protoporphyrinogen IX | cytosol | 1.3.3.3 | WP_068350796.1 | -
PPPGO: Protoporphyrinogen oxidase (aerobic) | 1.5 O2 + Protoporphyrinogen IX => 3 H2O + Protoporphyrin | cytosol | 1.3.3.4 | WP_068349991.1 or WP_068350190.1 | -
FCLT: Ferrochelatase | Fe2+ + Protoporphyrin => 2 H+ + Protoheme | cytosol | 4.99.1.1 | WP_068350536.1 | -
CPPPGO2: Oxygen Independent coproporphyrinogen-III oxidase | 2 S-Adenosyl-L-methionine + Coproporphyrinogen III => 2 CO2 + 2 5'-Deoxyadenosine + 2 L-Methionine + Protoporphyrinogen IX | cytosol | 1.3.99.22 | WP_068350876.1 or WP_068352199.1 | -
5DOAN: 5'-deoxyadenosine nuclosidase | 5'-Deoxyadenosine + H2O => 5'-deoxyribose + Adenine | cytosol | - | - | -
OHPBAT: O-Phospho-4-hydroxy-L-threonine:2-oxoglutarate aminotransferase | L-Glutamate + 2-Oxo-3-hydroxy-4-phosphobutanoate <=> 2-Oxoglutarate + O-Phospho-4-hydroxy-L-threonine | cytosol | 2.6.1.52 | - | -
4HTHRS: 4-Hydroxy-L-threonine synthase | H2O + O-Phospho-4-hydroxy-L-threonine => 4-Hydroxy-L-threonine + Phosphate | cytosol | 4.2.3.1 | WP_068351294.1 | -
4HTHRK: 4-Hydroxy-L-threonine kinase | 4-Hydroxy-L-threonine + ATP => ADP + H+ + O-Phospho-4-hydroxy-L-threonine | cytosol | 2.7.1 | - | -
AMMQLT8: S-adenosylmethione:2-demthylmenaquinole methyltransferase (menaquinone 8) | 2-Demethylmenaquinol 8 + S-Adenosyl-L-methionine => S-Adenosyl-L-homocysteine + H+ + Menaquinol 8 | cytosol | 2.1.1.163 | WP_068353480.1 or WP_082925631.1 | -
AMPMS: 4-amino-2-methyl-5-phosphomethylpyrimidine synthetase | 5-amino-1-(5-phospho-D-ribosyl)imidazole + H2O => 4-Amino-2-methyl-5-phosphomethylpyrimidine + 2 Formate + 4 H+ | cytosol | - | WP_068350751.1 | -
PMPK: Phosphomethylpyrimidine kinase | 4-Amino-2-methyl-5-phosphomethylpyrimidine + ATP => 2-Methyl-4-amino-5-hydroxymethylpyrimidine diphosphate + ADP | cytosol | 2.7.4.7 | WP_068350636.1 | -
2MAHMP: 2-Methyl-4-amino-5-hydroxymethylpyrimidine diphosphatase | 2-Methyl-4-amino-5-hydroxymethylpyrimidine diphosphate + H2O => 4-Amino-2-methyl-5-phosphomethylpyrimidine + H+ + Phosphate | cytosol | - | WP_068351245.1 | -
AMPMS2: 4-amino-2-methyl-5-phosphomethylpyrimidine synthetase | 5-amino-1-(5-phospho-D-ribosyl)imidazole + H2O + NAD+ => 4-Amino-2-methyl-5-phosphomethylpyrimidine + 2 Formate + 3 H+ + NADH | cytosol | - | WP_068350751.1 | -
ASP1DC: Aspartate 1-decarboxylase | L-Aspartate + H+ => Beta-Alanine + CO2 | cytosol | 4.1.1.15 | - | -
PANTS: Pantothenate synthase | Beta-Alanine + ATP + (R)-Pantoate => AMP + H+ + (R)-Pantothenate + Diphosphate | cytosol | 6.3.2.1 | WP_068349755.1 | -
PNTK: Pantothenate kinase | ATP + (R)-Pantothenate => D-4'-Phosphopantothenate + ADP + H+ | cytosol | 2.7.1.33 | WP_068352357.1 | -
PPNCL2: Phosphopantothenate-cysteine ligase | D-4'-Phosphopantothenate + CTP + L-Cysteine => N-((R)-4-Phosphopantothenoyl)-L-cysteine + CMP + H+ + Diphosphate | cytosol | 6.3.2.5 | WP_068349448.1 | -
PPCDC: Phosphopantothenoylcysteine decarboxylase | N-((R)-4-Phosphopantothenoyl)-L-cysteine + H+ => CO2 + Pantetheine 4'-phosphate | cytosol | 4.1.1.36 | WP_068349448.1 | -
PTPATi: Pantetheine-phosphate adenylyltransferase | ATP + H+ + Pantetheine 4'-phosphate => Dephospho-CoA + Diphosphate | cytosol | 2.7.7.3 | WP_068352032.1 | -
DPCOAK: Dephospho-CoA kinase | ATP + Dephospho-CoA => ADP + CoA + H+ | cytosol | 2.7.1.24 | WP_068350199.1 | -
ASPO3: L-aspartate oxidase | L-Aspartate + Ubiquinone-8 => H+ + Iminoaspartate + Ubiquinol-8 | cytosol | - | WP_068353771.1 | -
ASPO5: L-aspartate oxidase | L-Aspartate + Fumarate => H+ + Iminoaspartate + Succinate | cytosol | 1.5.99 | WP_068353771.1 | -
ASPO6: L-aspartate oxidase | L-Aspartate + O2 => H+ + Hydrogen peroxide + Iminoaspartate | cytosol | 1.4.3.16 | WP_068353771.1 | -
BTS2: Biotin synthase (ala-L producing) | L-Cysteine + Dethiobiotin => L-Alanine + Biotin + 2 H+ | cytosol | - | WP_068351794.1 | -
BTS3r: Biotin synthase | Dethiobiotin + 2 Sulfur <=> Biotin + Hydrogen sulfide | cytosol | 2.8.1.6 | - | -
BTS4: Biotin synthase | S-Adenosyl-L-methionine + Dethiobiotin + Sulfur => Biotin + 5'-Deoxyadenosine + H+ + L-Methionine | cytosol | 2.8.1.6 | WP_068351794.1 | -
DB4PS: 3,4-Dihydroxy-2-butanone-4-phosphate synthase | D-Ribulose 5-phosphate => 3,4-dihydroxy-2-butanone 4-phosphate + Formate + H+ | cytosol | 4.1.99.12 | WP_068352108.1 or WP_082925406.1 | -
RBFSa: Riboflavin synthase | 4-(1-D-Ribitylamino)-5-aminouracil + 3,4-dihydroxy-2-butanone 4-phosphate => 6,7-Dimethyl-8-(1-D-ribityl)lumazine + 2 H2O + Phosphate | cytosol | 2.5.1.78 | WP_068352106.1 | -
RBFSb: Riboflavin synthase | 2 6,7-Dimethyl-8-(1-D-ribityl)lumazine => 4-(1-D-Ribitylamino)-5-aminouracil + Riboflavin | cytosol | 2.5.1.9 | WP_068349412.1 or WP_068352106.1 | -
RBFK: Riboflavin kinase | ATP + Riboflavin => ADP + FMN + H+ | cytosol | 2.7.1.26 | WP_068350051.1 | -
FMNAT: FMN adenylyltransferase | ATP + FMN + H+ => FAD + Diphosphate | cytosol | 2.7.7.2 | WP_068350051.1 | -
FMNRx: FMN reductase | FMN + H+ + NADH => Reduced FMN + NAD+ | cytosol | 1.5.1.42 | WP_068349348.1 | -
DHNCOAS: 1,4-dihydroxy-2-napthoyl-CoA synthase | H+ + O-Succinylbenzoyl-CoA => 1,4-dihydroxy-2-napthoyl-CoA + H2O | cytosol | - | - | -
DHNCOAT: 1,4-dihydroxy-2-napthoyl-CoA thioesterase | 1,4-dihydroxy-2-napthoyl-CoA + H2O => CoA + 1,4-Dihydroxy-2-naphthoate + H+ | cytosol | - | WP_068350786.1 | -
E4PD: Erythrose 4-phosphate dehydrogenase | D-Erythrose 4-phosphate + H2O + NAD+ <=> 4-Phospho-D-erythronate + 2 H+ + NADH | cytosol | 1.2.1.72 | WP_068351934.1 | -
PERD: Erythronate 4-phosphate (4per) dehydrogenase | 4-Phospho-D-erythronate + NAD+ <=> H+ + NADH + 2-Oxo-3-hydroxy-4-phosphobutanoate | cytosol | 1.1.1.290 | WP_068354143.1 | -
GDPDPK: GDP diphosphokinase | ATP + GDP => AMP + H+ + Guanosine 3',5'-bis(diphosphate) | cytosol | 2.7.6.5 | WP_068350798.1 | -
PPGPPDP: Guanosine-3',5'-bis(diphosphate) 3'-diphosphatase | H2O + Guanosine 3',5'-bis(diphosphate) => GDP + Diphosphate | cytosol | 3.1.7.2 | - | -
GTPCI: GTP cyclohydrolase I | GTP + H2O => 2-Amino-4-hydroxy-6-(erythro-1,2,3-trihydroxypropyl)dihydropteridine triphosphate + Formate + H+ | cytosol | 3.5.4.16 | WP_068351042.1 or WP_068354341.1 | -
DNTPPA: Dihydroneopterin triphosphate pyrophosphatase | 2-Amino-4-hydroxy-6-(erythro-1,2,3-trihydroxypropyl)dihydropteridine triphosphate + H2O => Dihydroneopterin monophosphate + H+ + Diphosphate | cytosol | 3.6.1.67 | WP_068349508.1 or WP_068350739.1 or WP_082925637.1 or WP_082925657.1 | -
DNMPPA: Dihydroneopterin monophosphate dephosphorylase | Dihydroneopterin monophosphate + H2O => Dihydroneopterin + Phosphate | cytosol | 3.6.1.- | WP_068349508.1 or WP_082925637.1 or WP_082925657.1 | -
DHNPA2r: Dihydroneopterin aldolase reversible | Dihydroneopterin <=> 6-hydroxymethyl dihydropterin + Glycolaldehyde | cytosol | 4.1.2.25 | WP_068353264.1 | -
HPPK2: 6-hydroxymethyl-dihydropterin pyrophosphokinase | 6-hydroxymethyl dihydropterin + ATP => 6-hydroxymethyl-dihydropterin pyrophosphate + AMP + H+ | cytosol | 2.7.6.3 | WP_082925429.1 | -
GTPCII2: GTP cyclohydrolase II (25drapp) | GTP + 3 H2O => 2,5-Diamino-6-(ribosylamino)-4-(3H)-pyrimidinone 5'-phosphate + Formate + 2 H+ + Diphosphate | cytosol | 3.5.4.25 | WP_068352108.1 or WP_082925406.1 | -
DHPPDA2: Diaminohydroxyphosphoribosylaminopryrimidine deaminase (25drapp) | 2,5-Diamino-6-(ribosylamino)-4-(3H)-pyrimidinone 5'-phosphate + H+ + H2O => 5-Amino-6-(5'-phosphoribosylamino)uracil + Ammonium | cytosol | 3.5.4.26 | WP_068349410.1 | -
APRAUR: 5-amino-6-(5-phosphoribosylamino)uracil reductase | 5-Amino-6-(5'-phosphoribosylamino)uracil + H+ + NADPH => 5-Amino-6-(5'-phosphoribitylamino)uracil + NADP+ | cytosol | 1.1.1.193 | WP_068349410.1 | -
PMDPHT: Pyrimidine phosphatase | 5-Amino-6-(5'-phosphoribitylamino)uracil + H2O => 4-(1-D-Ribitylamino)-5-aminouracil + Phosphate | cytosol | 3.1.3.- | - | -
GTPDPK: GTP diphosphokinase | ATP + GTP => AMP + Guanosine 3'-diphosphate 5'-triphosphate + H+ | cytosol | 2.7.6.5 | WP_068350798.1 | -
GDPTPDP: Guanosine 3'-diphosphate 5'-triphosphate 3'-diphosphatase | Guanosine 3'-diphosphate 5'-triphosphate + H2O => GTP + Diphosphate | cytosol | 3.1.7.2 | - | -
HMPK1: Hydroxymethylpyrimidine kinase (ATP) | 4-Amino-5-hydroxymethyl-2-methylpyrimidine + ATP => 4-Amino-2-methyl-5-phosphomethylpyrimidine + ADP + H+ | cytosol | 2.7.1.49 | WP_068350636.1 | -
LIPOCT: Lipoyl(octanoyl) transferase | H+ + Octanoyl-ACP (n-C8:0ACP) => Acyl carrier protein + Octanoate (protein bound) | cytosol | - | WP_068349354.1 | -
LIPOS: Lipoate synthase | [4Fe-4S] iron-sulfur cluster + 2 S-Adenosyl-L-methionine + H+ + NAD+ + Octanoate (protein bound) => [2Fe-2S] iron-sulfur cluster + 2 5'-Deoxyadenosine + 2 Fe2+ + Lipoate (protein bound) + 2 L-Methionine + NADH | cytosol | - | WP_068354466.1 | -
BTS5: Biotin synthase | [2Fe-2S] iron-sulfur cluster + S-Adenosyl-L-methionine + Dethiobiotin => [2Fe-1S] desulfurated iron-sulfur cluster + Biotin + 5'-Deoxyadenosine + H+ + L-Methionine | cytosol | - | WP_068351794.1 | -
S2FE2SR: SUF [2Fe-2S] regeneration | [2Fe-1S] desulfurated iron-sulfur cluster + ATP + H2O + SufBCD scaffold complex + SufSE with bound sulfur => ADP + 5 H+ + Phosphate + SufBCD with bound [2Fe-2S] cluster + SufSE sulfur acceptor complex | cytosol | - | WP_068348874.1 and WP_068350334.1 and WP_068350337.1 and WP_068350339.1 and WP_082925400.1 | -
S2FE2SS2: SUF [2Fe-2S] Synthesis II | ATP + FADH2 + 2 Fe2+ + H2O + SufBCD with bound [2Fe-2S] cluster + 2 SufSE with bound sulfur => ADP + FAD + 7 H+ + Phosphate + SufBCD with two bound [2Fe-2S] clusters + 2 SufSE sulfur acceptor complex | cytosol | - | - | -
S4FE4SR: SUF [4Fe-4S] Reduction | FADH2 + 2 H+ + SufBCD with two bound [2Fe-2S] clusters => FAD + SufBCD with bound [4Fe-4S] cluster | cytosol | - | WP_068350334.1 and WP_068350337.1 and WP_068350339.1 | -
S4FE4ST: SUF [4Fe-4S] Transfer | 4 H+ + SufBCD with bound [4Fe-4S] cluster => [4Fe-4S] iron-sulfur cluster + SufBCD scaffold complex | cytosol | - | WP_068350334.1 and WP_068350337.1 and WP_068350339.1 and WP_068350342.1 | -
SCYSDS: SUF Cysteine desulfuration | L-Cysteine + SufSE sulfur acceptor complex => L-Alanine + SufSE with bound sulfur | cytosol | - | WP_068348874.1 and WP_082925400.1 | -
S2FE2ST: SUF [2Fe-2S] Transfer | 4 H+ + SufBCD with bound [2Fe-2S] cluster => [2Fe-2S] iron-sulfur cluster + SufBCD scaffold complex | cytosol | - | WP_068350334.1 and WP_068350337.1 and WP_068350339.1 and WP_068350342.1 | -
MOHMT: 3-methyl-2-oxobutanoate hydroxymethyltransferase | 3-Methyl-2-oxobutanoate + H2O + 5,10-Methylenetetrahydrofolate => 2-Dehydropantoate + 5,6,7,8-Tetrahydrofolate | cytosol | 2.1.2.11 | WP_068351973.1 | -
DPR: 2-dehydropantoate 2-reductase | 2-Dehydropantoate + H+ + NADPH => NADP+ + (R)-Pantoate | cytosol | 1.1.1.169 | - | -
NADDP: NAD diphosphatase | H2O + NAD+ => AMP + 2 H+ + NMN | cytosol | 3.6.1.9 | WP_068352531.1 or WP_082925300.1 | -
NMNAT: Nicotinamide-nucleotide adenylyltransferase | ATP + H+ + NMN => NAD+ + Diphosphate | cytosol | 2.7.7.18 | WP_068350742.1 | -
NADK: NAD kinase | ATP + NAD+ => ADP + H+ + NADP+ | cytosol | 2.7.1.23 | WP_068351849.1 | -
NADN: NAD nucleosidase | H2O + NAD+ => ADPribose + H+ + Nicotinamide | cytosol | 3.5.1.- | - | -
RNMK: Ribosylnicotinamide kinase | ATP + N Ribosylnicotinamide C11H15N2O5 => ADP + H+ + NMN | cytosol | 2.7.1.22 | WP_068352505.1 | -
TYRL: Tyrosine lyase | S-Adenosyl-L-methionine + NADPH + L-Tyrosine => P-Cresol + 5'-Deoxyadenosine + Dehydroglycine + H+ + L-Methionine + NADP+ | cytosol | 4.1.99.19 | WP_082925395.1 | -

Genes: WP_068351245.1, WP_068351294.1, WP_068350403.1, WP_068351716.1, WP_068352079.1, WP_068353480.1, WP_082925631.1, WP_068350751.1, WP_068349410.1, WP_068353771.1, WP_068351794.1, WP_068352467.1, WP_068350796.1, WP_068350876.1, WP_068352199.1, WP_068352108.1, WP_082925406.1, WP_068350050.1, WP_068352782.1, WP_068352698.1, WP_068350786.1, WP_068353264.1, WP_068351161.1, WP_068352030.1, WP_068350916.1, WP_068352650.1, WP_068349508.1, WP_082925637.1, WP_082925657.1, WP_068350739.1, WP_068350199.1, WP_068351637.1, WP_068351934.1, WP_068350512.1, WP_068350536.1, WP_068350051.1, WP_068349348.1, WP_068350798.1, WP_068349706.1, WP_068352339.1, WP_068353600.1, WP_068350746.1, WP_068351775.1, WP_068352195.1, WP_068351042.1, WP_068354341.1, WP_068354222.1, WP_082925308.1, WP_068350636.1, WP_082925429.1, WP_068354171.1, WP_068349354.1, WP_068354466.1, WP_068350622.1, WP_068352277.1, WP_068351973.1, WP_068352531.1, WP_082925300.1, WP_068351849.1, WP_068350742.1, WP_068350354.1, WP_068351583.1, WP_068349755.1, WP_068350093.1, WP_068354143.1, WP_068352357.1, WP_068350144.1, WP_068349448.1, WP_068349991.1, WP_068350190.1, WP_068352032.1, WP_068349342.1, WP_068352106.1, WP_068349412.1, WP_068352505.1, WP_068348874.1, WP_068350334.1, WP_068350337.1, WP_068350339.1, WP_082925400.1, WP_068350342.1, WP_068350365.1, WP_068351033.1, WP_068351233.1, WP_082925395.1, WP_068351631.1, WP_068350192.1